Organism: Oryza glumaepatula

Inferred computationally, by protein orthology, from the curated rice pathway; names of forms and residue numbers follow that pathway's proteins.

Steps:

Step 1: 4-coumaroyl-CoA+coumaroyl-CoA+malonyl-CoA->bis-noryangonin+coenzyme A+CO2
Reaction: 4-coumaroyl-CoA + coumaroyl-CoA + Mal-CoA → bis-noryangonin + CO2 + CoA-SH
Takes place in: cytosol
Catalyst: OGLUM07G06970, acyltransferase activity, transferring groups other than amino-acyl groups (EC 2.3.1)
Where:
  Mal-CoA = malonyl-CoA(5-)
  CoA-SH = coenzyme A(4-)

Members (1): OGLUM07G06970

These steps make up the pathway: Resveratrol biosynthesis
Plant Reactome R-OGU-1119630; GO: stilbene biosynthetic process (GO:0009811)

Part of: Secondary metabolism